5-phospho-alpha-D-ribose 1-diphosphate biosynthesis in Agromyces seonyuensis

Class: Metabolic intermediate biosynthesis. Proteins placed by automatic annotation (unreviewed entries).

Sub-pathway: 5-phospho-alpha-D-ribose 1-diphosphate from D-ribose 5-phosphate (route I)
Step 1 of 1: ribose-phosphate diphosphokinase (EC 2.7.6.1). Genes: prs (GB864_16010, A0A6I4P0F4)
  D-ribose 5-phosphate + ATP = 5-phospho-alpha-D-ribose 1-diphosphate + AMP + H(+) [RHEA:15609]
